# LOC107420464 targets

Organism: Ziziphus jujuba
Source: PlantRegMap
Method: promoter scan with the factor's binding motif, no further support

Genes with the motif in their promoter (270):
LOC107403258, LOC107403406, LOC107403666, LOC107403676, LOC107403839, LOC107403866, LOC107403992, LOC107404124, LOC107404669, LOC107404716, LOC107404957, LOC107405018, LOC107405051, LOC107405252, LOC107405449, LOC107405497, LOC107405604, LOC107405605, LOC107405753, LOC107405828, LOC107405888, LOC107406250, LOC107406311, LOC107406312, LOC107406342,
LOC107406422, LOC107406424, LOC107406664, LOC107406889, LOC107407223, LOC107407224, LOC107407395, LOC107407412, LOC107407459, LOC107407554, LOC107407556, LOC107407560, LOC107407561, LOC107407750, LOC107407751, LOC107407793, LOC107407794, LOC107407835, LOC107407869, LOC107408029, LOC107408166, LOC107408377, LOC107408723, LOC107408753, LOC107408797,
LOC107408906, LOC107409007, LOC107409057, LOC107409178, LOC107409517, LOC107409597, LOC107410088, LOC107410101, LOC107410146, LOC107410428, LOC107410586, LOC107410866, LOC107410887, LOC107410940, LOC107410947, LOC107410987, LOC107411017, LOC107411189, LOC107411355, LOC107411431, LOC107411479, LOC107411484, LOC107411717, LOC107412023, LOC107412185,
LOC107412456, LOC107412510, LOC107412548, LOC107412549, LOC107412660, LOC107412662, LOC107412884, LOC107412951, LOC107413164, LOC107413248, LOC107413279, LOC107413400, LOC107413481, LOC107413670, LOC107413714, LOC107413773, LOC107413859, LOC107414243, LOC107414259, LOC107414322, LOC107414342, LOC107414376, LOC107414518, LOC107415190, LOC107415348,
LOC107415644, LOC107415959, LOC107416161, LOC107416373, LOC107416517, LOC107416739, LOC107416841, LOC107416862, LOC107416908, LOC107417024, LOC107417068, LOC107417263, LOC107417355, LOC107417475, LOC107417530, LOC107417580, LOC107417683, LOC107417749, LOC107417871, LOC107418041, LOC107418093, LOC107418122, LOC107418239, LOC107418389, LOC107418731,
LOC107418758, LOC107418864, LOC107418910, LOC107418928, LOC107419069, LOC107419090, LOC107419160, LOC107419231, LOC107419419, LOC107419529, LOC107419616, LOC107419667, LOC107419736, LOC107419902, LOC107419958, LOC107420188, LOC107420254, LOC107420261, LOC107420283, LOC107420287, LOC107420343, LOC107420366, LOC107420375, LOC107420531, LOC107420584,
LOC107420722, LOC107420765, LOC107420790, LOC107421184, LOC107421234, LOC107421490, LOC107421871, LOC107422106, LOC107422355, LOC107422356, LOC107422999, LOC107423290, LOC107423553, LOC107423835, LOC107423837, LOC107423999, LOC107424128, LOC107424319, LOC107424431, LOC107424507, LOC107424589, LOC107424608, LOC107424884, LOC107424972, LOC107425039,
LOC107425076, LOC107425200, LOC107425293, LOC107425312, LOC107425445, LOC107425468, LOC107425630, LOC107425736, LOC107425775, LOC107425853, LOC107425945, LOC107426516, LOC107426577, LOC107426748, LOC107426760, LOC107426857, LOC107426957, LOC107427104, LOC107427222, LOC107427238, LOC107427258, LOC107427380, LOC107427597, LOC107427601, LOC107427605,
LOC107427650, LOC107427668, LOC107427704, LOC107427710, LOC107427896, LOC107427987, LOC107428096, LOC107428115, LOC107428463, LOC107428485, LOC107428506, LOC107428614, LOC107428620, LOC107428766, LOC107428906, LOC107428945, LOC107429145, LOC107429192, LOC107429548, LOC107429610, LOC107429725, LOC107429883, LOC107430334, LOC107430409, LOC107430525,
LOC107430786, LOC107430787, LOC107430845, LOC107430853, LOC107430963, LOC107430965, LOC107430974, LOC107431304, LOC107431516, LOC107431624, LOC107431626, LOC107431628, LOC107431783, LOC107431951, LOC107432027, LOC107432048, LOC107432216, LOC107432458, LOC107432481, LOC107432500, LOC107432504, LOC107432517, LOC107432684, LOC107432713, LOC107432784,
LOC107432981, LOC107433115, LOC107433733, LOC107433923, LOC107434030, LOC107434483, LOC107434680, LOC107434724, LOC107434871, LOC107434944, LOC107435304, LOC107435415, LOC107435417, LOC107435453, LOC107435640, LOC107435762, LOC107435795, LOC107435851, LOC107435880, TRNAE-CUC

Product: GATA transcription factor 12
